Membrane Metabolism in Flammeovirga pacifica WPAGA1
Subsystem of EMBL GEMs Flammeovirga pacifica WPAGA1, a genome-scale metabolic model of Flammeovirga pacifica WPAGA1. It holds 10 reactions and 1 gene.
The model file names no subsystems; reactions are grouped by the subsystem or pathway that their identifiers have in BiGG, VMH, KEGG or MetaCyc, so a group may be only a fragment of its pathway.

1. FASm220
   3 H+ + (S)-Methylmalonyl-CoA + 2 Nicotinamide adenine dinucleotide phosphate - reduced + Arachidic acid -> CO2 + Coenzyme A + H2O + 2 Nicotinamide adenine dinucleotide phosphate + Methyl behenic acid  (cytosol)
   Genes: WP_044220190.1

2. FASm240
   3 H+ + (S)-Methylmalonyl-CoA + 2 Nicotinamide adenine dinucleotide phosphate - reduced + Methyl behenic acid -> CO2 + Coenzyme A + H2O + 2 Nicotinamide adenine dinucleotide phosphate + Dimethyl lignoceric acid  (cytosol)
   Genes: WP_044220190.1

3. FASm260
   3 H+ + (S)-Methylmalonyl-CoA + 2 Nicotinamide adenine dinucleotide phosphate - reduced + Dimethyl lignoceric acid -> CO2 + Coenzyme A + H2O + 2 Nicotinamide adenine dinucleotide phosphate + Tri-methyl hexacosanoate  (cytosol)
   Genes: WP_044220190.1

4. FASm280
   3 H+ + (S)-Methylmalonyl-CoA + 2 Nicotinamide adenine dinucleotide phosphate - reduced + Tri-methyl hexacosanoate -> CO2 + Coenzyme A + H2O + 2 Nicotinamide adenine dinucleotide phosphate + Tetra-methyl octacosanoate  (cytosol)
   Genes: WP_044220190.1

5. PDIMAS
   2 H+ + 2 Tetra-methyl octacosanoate + Phthiocerol A -> 2 H2O + Phthiocerol dimycocerosate A (Mtb)  (cytosol)

6. GGLUCT2
   5 L Glutamyl L alanine -> L-Alanine + 5-Oxoproline  (cytosol)

7. PREPTHS
   14 H+ + 2 Malonyl-CoA + 2 (S)-Methylmalonyl-CoA + 10 Nicotinamide adenine dinucleotide phosphate - reduced + Eicosanoyl-ACP (n-C20:0) -> 2 CO2 + 4 Coenzyme A + 5 H2O + 10 Nicotinamide adenine dinucleotide phosphate + Phthiocerol precursor bound ACP  (cytosol)

8. PREPHACPH
   H2O + Phthiocerol precursor bound ACP -> Acyl carrier protein + H+ + Phthiocerol precursor  (cytosol)

9. PHTHDLS
   H+ + Phthiocerol precursor -> CO2 + Phthiodolone  (cytosol)

10. PHTHS
   S-Adenosyl-L-methionine + Nicotinamide adenine dinucleotide phosphate - reduced + Phthiodolone -> S-Adenosyl-L-homocysteine + Nicotinamide adenine dinucleotide phosphate + Phthiocerol A  (cytosol)